# Galactose metabolism - Fusarium graminearum
KEGG pathway fgr00052
Organism: Fusarium graminearum (Eukaryotes > Fungi > Ascomycetes > Sordariomycetes)
Derived from the reference map by orthology, which does not show that the pathway is active here.
Class: Metabolism > Carbohydrate metabolism

Galactose degradation, Leloir pathway, galactose => alpha-D-glucose-1P (module M00632, complete in this genome)
1) D-Galactose <=> alpha-D-Galactose (R10619, EC 5.1.3.3). Catalysed by aldose 1-epimerase: FGSG_01829, FGSG_06059, FGSG_10462.
2) alpha-D-Galactose => alpha-D-Galactose 1-phosphate. ATP + alpha-D-Galactose <=> ADP + alpha-D-Galactose 1-phosphate (R01092, EC 2.7.1.6). Catalysed by galactokinase: FGSG_04085.
3) alpha-D-Galactose 1-phosphate + UDP-glucose <=> UDP-alpha-D-galactose + D-Glucose 1-phosphate. UDP-glucose + alpha-D-Galactose 1-phosphate <=> D-Glucose 1-phosphate + UDP-alpha-D-galactose (R00955, EC 2.7.7.12). Catalysed by UDPglucose--hexose-1-phosphate uridylyltransferase: FGSG_05668.
4) UDP-alpha-D-galactose <=> UDP-glucose. UDP-glucose <=> UDP-alpha-D-galactose (R00291, EC 5.1.3.2). Catalysed by UDP-glucose 4-epimerase: FGSG_05689, FGSG_13468.

Further reactions
UDP-alpha-D-galactose <=> UDP-alpha-D-galactofuranose (R00505, EC 5.4.99.9). Catalysed by UDP-galactopyranose mutase: FGSG_05997.
Lactose => alpha-D-Glucose + D-Galactose. Lactose + H2O <=> alpha-D-Glucose + D-Galactose (R01678, EC 3.2.1.23). Catalysed by beta-galactosidase: FGSG_00096, FGSG_03269, FGSG_07689.
alpha-D-Glucose <=> alpha-D-Glucose 6-phosphate. ATP + alpha-D-Glucose <=> ADP + alpha-D-Glucose 6-phosphate (R01786, EC 2.7.1.1). Catalysed by hexokinase: FGSG_00500, FGSG_03014, FGSG_08399, FGSG_08774, FGSG_13188.
Galactan => D-Galactose. Galactan + H2O <=> D-Galactose + Galactan (R01105, EC 3.2.1.23). Catalysed by beta-galactosidase: FGSG_00096, FGSG_03269, FGSG_07689.
UDP-alpha-D-galactose => alpha-D-Galactosyl-(1->3)-1D-myo-inositol. UDP-alpha-D-galactose + myo-Inositol <=> UDP + alpha-D-Galactosyl-(1->3)-1D-myo-inositol (R01192, EC 2.4.1.123). Catalysed by inositol 3-alpha-galactosyltransferase: FGSG_03255.
alpha-D-Galactosyl-(1->3)-1D-myo-inositol <=> D-Galactose + myo-Inositol. alpha-D-Galactosyl-(1->3)-1D-myo-inositol + H2O <=> myo-Inositol + D-Galactose (R01194, EC 3.2.1.22). Catalysed by alpha-galactosidase: FGSG_00068.
Raffinose => Sucrose. Raffinose + H2O <=> D-Galactose + Sucrose (R01103, EC 3.2.1.22). Catalysed by alpha-galactosidase: FGSG_00068.
Melibiose => D-Galactose + D-Glucose. Melibiose + H2O <=> D-Galactose + D-Glucose (R01101, EC 3.2.1.22). Catalysed by alpha-galactosidase: FGSG_00068.
Stachyose => D-Galactose + Raffinose. Stachyose + H2O <=> Raffinose + D-Galactose (R03634, EC 3.2.1.22). Catalysed by alpha-galactosidase: FGSG_00068.
D-Gal alpha 1->6D-Gal alpha 1->6D-Glucose => Melibiose + D-Galactose. D-Gal alpha 1->6D-Gal alpha 1->6D-Glucose + H2O <=> D-Galactose + Melibiose (R05549, EC 3.2.1.22). Catalysed by alpha-galactosidase: FGSG_00068.
D-Glucose 1-phosphate <=> UDP-glucose. UTP + D-Glucose 1-phosphate <=> Diphosphate + UDP-glucose (R00289, EC 2.7.7.9). Catalysed by UTP--glucose-1-phosphate uridylyltransferase: FGSG_00524.
D-Glucose 1-phosphate <=> alpha-D-Glucose 6-phosphate (R00959, EC 5.4.2.2). Catalysed by phosphoglucomutase: FGSG_00387.
3-beta-D-Galactosyl-sn-glycerol <=> Glycerol + D-Galactose. 3-beta-D-Galactosyl-sn-glycerol + H2O <=> D-Galactose + Glycerol (R01104, EC 3.2.1.22). Catalysed by alpha-galactosidase: FGSG_00068.
Epimelibiose <=> D-Mannose + D-Galactose. Epimelibiose + H2O <=> D-Mannose + D-Galactose (R01329, EC 3.2.1.22). Catalysed by alpha-galactosidase: FGSG_00068.
Melibiitol <=> D-Sorbitol + D-Galactose. Melibiitol + H2O <=> D-Sorbitol + D-Galactose (R02926, EC 3.2.1.22). Catalysed by alpha-galactosidase: FGSG_00068.

Compounds on the reference map, across all species
UDP-glucose; D-Glucose; UDP-alpha-D-galactose; D-Fructose 6-phosphate; Sucrose; D-Fructose; D-Glucose 1-phosphate; Glycerone phosphate; Glycerol; D-Glyceraldehyde 3-phosphate; D-Galactose; myo-Inositol; D-Mannose; Lactose; alpha-D-Glucose; alpha-D-Galactose 1-phosphate; Raffinose; D-Glyceraldehyde; alpha-D-Glucose 6-phosphate; D-Sorbitol; D-Tagatose; D-Galactonate; alpha-D-Galactose; D-Tagatose 6-phosphate; D-Galactose 6-phosphate; N-Acetyl-D-galactosamine; 2-Dehydro-3-deoxy-D-galactonate; alpha-D-Galactosyl-(1->3)-1D-myo-inositol; 2-Dehydro-3-deoxy-6-phospho-D-galactonate; Stachyose; Galactitol; D-Galactosamine; D-Galactono-1,5-lactone; D-Galactono-1,4-lactone; UDP-alpha-D-galactofuranose; D-Tagatose 1,6-bisphosphate; Lactose 6'-phosphate; Melibiitol; Epimelibiose; 3-beta-D-Galactosyl-sn-glycerol; Melibiose; D-Gal alpha 1->6D-Gal alpha 1->6D-Glucose; Galactan; Galactitol 1-phosphate; N-Acetyl-D-galactosamine 6-phosphate; D-Galactosamine 6-phosphate

Modules complete in this genome
Galactose degradation, Leloir pathway, galactose => alpha-D-glucose-1P (M00632)
UDP-Gal biosynthesis, Gal => UDP-Gal (M00554)
UDP-Galf biosynthesis, UDP-Glc => UDP-Galf (M01004)

Related pathways
Glycolysis / Gluconeogenesis; Pentose phosphate pathway; Pentose and glucuronate interconversions; Fructose and mannose metabolism; Amino sugar and nucleotide sugar metabolism
